Murein Recycling in Glaciibacter superstes DSM 21135
Subsystem of EMBL GEMs Glaciibacter superstes DSM 21135, a genome-scale metabolic model of Glaciibacter superstes DSM 21135. It holds 8 reactions and 4 genes.
The model file names no subsystems; reactions are grouped by the subsystem or pathway that their identifiers have in BiGG, VMH, KEGG or MetaCyc, so a group may be only a fragment of its pathway.

reaction | equation | compartment | EC | gene rule | PMID
Murein D,D-endopeptidase (murein3px4p) (periplasm) | H2O + Two disacharide linked murein units, tripeptide crosslinked tetrapeptide (A2pm->D-ala) (middle of chain) → Two linked disacharide tetrapeptide and tripeptide murein units (uncrosslinked, middle of chain) | periplasm | - | WP_026851478.1 or WP_084697048.1 or WP_084697131.1 | -
Murein lytic transglycosylase (murein3p3p) (periplasm) | Two linked disacharide tripeptide murein units (uncrosslinked, middle of chain) → 2 N-Acetyl-D-glucosamine(anhydrous)N-Acetylmuramyl-tripeptide | periplasm | - | - | -
GlcNAc-anhMurNAc tripeptide transport in via proton symport (periplasm) | N-Acetyl-D-glucosamine(anhydrous)N-Acetylmuramyl-tripeptide [periplasm] + H+ [periplasm] → N-Acetyl-D-glucosamine(anhydrous)N-Acetylmuramyl-tripeptide [cytosol] + H+ [cytosol] | several | - | - | -
N-Acetyl-D-glucosamine(anhydrous)N-Acetylmuramyl-tripeptide beta -1,4-N-acetylglucosaminidase | N-Acetyl-D-glucosamine(anhydrous)N-Acetylmuramyl-tripeptide + H2O → N-Acetyl-D-glucosamine + 1,6-anhydrous-N-Acetylmuramyl-tripeptide | cytosol | - | WP_084697163.1 | -
N-acetylglucosamine kinase | N-Acetyl-D-glucosamine + ATP → N-Acetyl-D-glucosamine 6-phosphate + ADP + H+ | cytosol | 2.7.1.59 | - | -
Anhydrous-N-Acetylmuramyl-tripeptide amidase | 1,6-anhydrous-N-Acetylmuramyl-tripeptide + H2O → L-alanine-D-glutamate-meso-2,6-diaminoheptanedioate + 1,6-anhydrous-N-Acetylmuramate | cytosol | - | - | -
UDP-N-acetylmuramate:L-alanyl-gamma-D-glutamyl-meso-diaminopimelate ligase | L-alanine-D-glutamate-meso-2,6-diaminoheptanedioate + ATP + UDP-N-acetylmuramate → ADP + H+ + Phosphate + UDP-N-acetylmuramoyl-L-alanyl-D-gamma-glutamyl-meso-2,6-diaminopimelate | cytosol | - | - | -
1,6-anhydrous-N-Acetylmuramate kinase | 1,6-anhydrous-N-Acetylmuramate + ATP + H2O → N-acetylmuramate 6-phosphate + ADP + H+ | cytosol | - | - | -

Genes: WP_084697163.1, WP_026851478.1, WP_084697048.1, WP_084697131.1